Inositol phosphate metabolism - Microbispora hainanensis
KEGG pathway mhai00562
Organism: Microbispora hainanensis (Prokaryotes > Bacteria > Actinomycetota > Microbispora)
Genes are placed on KEGG's reference pathway by orthology. The organism may not use every step.
Class: Metabolism > Carbohydrate metabolism

## Reactions
- 1D-myo-Inositol 3-phosphate => myo-Inositol. 1D-myo-Inositol 3-phosphate + H2O <=> myo-Inositol + Orthophosphate (R01187, EC 3.1.3.25). Catalysed by myo-inositol-1(or 4)-monophosphatase: OHB01_00975, OHB01_15550, OHB01_24895, OHB01_38060.
- 1-Phosphatidyl-D-myo-inositol => Inositol 1-phosphate. 1-Phosphatidyl-D-myo-inositol + H2O <=> Inositol 1-phosphate + 1,2-Diacyl-sn-glycerol (R03332, EC 3.1.4.3). Catalysed by phospholipase C: OHB01_01715, OHB01_08480.
- Inositol 1-phosphate => myo-Inositol. Inositol 1-phosphate + H2O <=> myo-Inositol + Orthophosphate (R01185, EC 3.1.3.25). Catalysed by myo-inositol-1(or 4)-monophosphatase: OHB01_00975, OHB01_15550, OHB01_24895, OHB01_38060.
- 2,4,6/3,5-Pentahydroxycyclohexanone <=> 3D-3,5/4-Trihydroxycyclohexane-1,2-dione. 2,4,6/3,5-Pentahydroxycyclohexanone <=> 3D-3,5/4-Trihydroxycyclohexane-1,2-dione + H2O (R02782, EC 4.2.1.44). Catalysed by inosose dehydratase: OHB01_36315.
- 3D-3,5/4-Trihydroxycyclohexane-1,2-dione => 5-Deoxy-D-glucuronate. 3D-3,5/4-Trihydroxycyclohexane-1,2-dione + H2O <=> 5-Deoxy-D-glucuronate (R08603, EC 3.7.1.22). Catalysed by 3D-(3,5/4)-trihydroxycyclohexane-1,2-dione acylhydrolase (decyclizing): iolD (OHB01_03240).
- 5-Deoxy-D-glucuronate <=> 2-Deoxy-5-keto-D-gluconic acid (R08503, EC 5.3.1.30). Catalysed by 5-deoxy-glucuronate isomerase: iolB (OHB01_03235).
- 3-Oxopropanoate => Acetyl-CoA. 3-Oxopropanoate + CoA + NAD+ <=> Acetyl-CoA + CO2 + NADH + H+ (R00705, EC 1.2.1.18, 1.2.1.27). Catalysed by malonate-semialdehyde dehydrogenase (acetylating) / methylmalonate-semialdehyde dehydrogenase: OHB01_20950.
- 3-Oxopropanoate => Acetyl-CoA. 3-Oxopropanoate + CoA + NADP+ <=> Acetyl-CoA + CO2 + NADPH + H+ (R00706, EC 1.2.1.18). Catalysed by malonate-semialdehyde dehydrogenase (acetylating) / methylmalonate-semialdehyde dehydrogenase: OHB01_20950.
- Glycerone phosphate => D-Glyceraldehyde 3-phosphate. D-Glyceraldehyde 3-phosphate <=> Glycerone phosphate (R01015, EC 5.3.1.1). Catalysed by triosephosphate isomerase (TIM): tpiA (OHB01_34730).
- 1D-myo-Inositol 3-phosphate => 1-Phosphatidyl-1D-myo-inositol 3-phosphate. 1D-myo-Inositol 3-phosphate + CDP-diacylglycerol <=> 1-Phosphatidyl-1D-myo-inositol 3-phosphate + CMP (R13328, EC 2.7.8.-). Catalysed by phosphatidylinositol phosphate synthase: OHB01_35185.
- myo-Inositol 4-phosphate => myo-Inositol. myo-Inositol 4-phosphate + H2O <=> myo-Inositol + Orthophosphate (R01186, EC 3.1.3.25). Catalysed by myo-inositol-1(or 4)-monophosphatase: OHB01_00975, OHB01_15550, OHB01_24895, OHB01_38060.
- D-Glucose 6-phosphate <=> 1D-myo-Inositol 3-phosphate (R07324, EC 5.5.1.4). Catalysed by myo-inositol-1-phosphate synthase: OHB01_09825, OHB01_32435, OHB01_37725.
